Organism: Glossina pallidipes. Proteins placed by automatic annotation (unreviewed entries).

Sub-pathway: UDP-alpha-D-glucuronate from UDP-alpha-D-glucose
Step 1 of 1: UDP-glucose 6-dehydrogenase (EC 1.1.1.22). Genes: GPAI002818 (A0A1A9Z3J4)
  UDP-alpha-D-glucose + 2 NAD(+) + H2O = UDP-alpha-D-glucuronate + 2 NADH + 3 H(+) [RHEA:23596]

Pathway: UDP-alpha-D-glucuronate biosynthesis (nucleotide-sugar biosynthesis) in Glossina pallidipes.
